Pathway: Sulfur relay system - Monodelphis domestica (gray short-tailed opossum)
KEGG pathway mdo04122
Organism: Monodelphis domestica (gray short-tailed opossum) (Eukaryotes > Animals > Mammals > Didelphimorphia)
The steps and any description are KEGG's general ones. This genome's genes are matched to them by orthology.
Class: Genetic Information Processing > Folding, sorting and degradation

## Interactions and regulation (reference wiring, genes placed by orthology)
NFS1 activates MPST/TST.
MPST/TST activates MOCS3.
CTU1 activates CTU2.
NFS1 activates MOCS3.
URM1 activates MOCS3.
MOCS2 binds MOCS3.

## Genes
NFS1 (100032517): NFS1, cysteine desulfurase [K04487; EC 2.8.1.7]
MPST (100025247): mercaptopyruvate sulfurtransferase [K01011; EC 2.8.1.1, 2.8.1.2]
TST (100025213): thiosulfate sulfurtransferase [K01011; EC 2.8.1.1, 2.8.1.2]
URM1 (100011672): ubiquitin related modifier 1 [K12161]
MOCS3 (100022807): molybdenum cofactor synthesis 3 [K11996; EC 2.7.7.80, 2.8.1.11]
CTU1 (100028227): cytosolic thiouridylase subunit 1 [K14168; EC 2.7.7.-]
CTU2 (100026174): cytosolic thiouridylase subunit 2 [K14169]
MOCS2 (100031513): molybdenum cofactor synthesis 2 [K03635; EC 2.8.1.12]
